A KEGG organism pathway
Organism: Candidatus Purcelliella pentastirinorum (Prokaryotes > Bacteria > Enterobacteria > Purcelliella)
Derived from the reference map by orthology, which does not show that the pathway is active here.

[Reaction sequence 1]
1. Pyruvate + Thiamin diphosphate => 2-(alpha-Hydroxyethyl)thiamine diphosphate. Pyruvate + Thiamin diphosphate <=> 2-(alpha-Hydroxyethyl)thiamine diphosphate + CO2 (R00014, EC 1.2.4.1). Catalysed by pyruvate dehydrogenase E1 component: C9I82_256.
2. 2-(alpha-Hydroxyethyl)thiamine diphosphate + Enzyme N6-(lipoyl)lysine <=> [Dihydrolipoyllysine-residue acetyltransferase] S-acetyldihydrolipoyllysine + Thiamin diphosphate (R03270, EC 1.2.4.1). Catalysed by pyruvate dehydrogenase E1 component: C9I82_256.
3. [Dihydrolipoyllysine-residue acetyltransferase] S-acetyldihydrolipoyllysine <=> Acetyl-CoA + Enzyme N6-(dihydrolipoyl)lysine. Acetyl-CoA + Enzyme N6-(dihydrolipoyl)lysine <=> CoA + [Dihydrolipoyllysine-residue acetyltransferase] S-acetyldihydrolipoyllysine (R02569, EC 2.3.1.12). Catalysed by pyruvate dehydrogenase E2 component (dihydrolipoyllysine-residue acetyltransferase): C9I82_255.
  Alternative to steps 1-3: Pyruvate => Acetyl-CoA. Pyruvate + CoA + NAD+ <=> Acetyl-CoA + CO2 + NADH + H+ (R00209, EC 1.2.1.104). Catalysed by pyruvate dehydrogenase E1 component: C9I82_256; dihydrolipoyl dehydrogenase: C9I82_254; pyruvate dehydrogenase E2 component (dihydrolipoyllysine-residue acetyltransferase): C9I82_255.
4. Enzyme N6-(dihydrolipoyl)lysine <=> Enzyme N6-(lipoyl)lysine. Enzyme N6-(dihydrolipoyl)lysine + NAD+ <=> Enzyme N6-(lipoyl)lysine + NADH + H+ (R07618, EC 1.8.1.4). Catalysed by dihydrolipoyl dehydrogenase: C9I82_254.

[Further reactions]
  Phosphoenolpyruvate => Pyruvate. ATP + Pyruvate <=> ADP + Phosphoenolpyruvate (R00200, EC 2.7.1.40). Catalysed by pyruvate kinase: C9I82_150.
  Acetyl-CoA => Malonyl-CoA. ATP + Acetyl-CoA + HCO3- <=> ADP + Orthophosphate + Malonyl-CoA (R00742, EC 6.4.1.2). Catalysed by acetyl-CoA carboxylase, biotin carboxylase subunit: C9I82_136; acetyl-CoA carboxylase carboxyl transferase subunit alpha: C9I82_064; acetyl-CoA carboxylase carboxyl transferase subunit beta: C9I82_296; acetyl-CoA carboxylase biotin carboxyl carrier protein: C9I82_135.
  Phosphoenolpyruvate => Pyruvate. Nucleoside triphosphate + Pyruvate <=> NDP + Phosphoenolpyruvate (R02320, EC 2.7.1.40). Catalysed by pyruvate kinase: C9I82_150.
  (R)-S-Lactoylglutathione => (R)-Lactate. (R)-S-Lactoylglutathione + H2O <=> Glutathione + (R)-Lactate (R01736, EC 3.1.2.6). Catalysed by hydroxyacylglutathione hydrolase: C9I82_290.

This pathway is Pyruvate metabolism - Candidatus Purcelliella pentastirinorum.
KEGG pathway ppet00620
Class: Metabolism > Carbohydrate metabolism

[Modules complete in this genome]
  Pyruvate oxidation, pyruvate => acetyl-CoA (M00307)
